Organism: Aurantimicrobium minutum KNC, genome GCF_002355535.1 (Actinomycetota); 3 of 9 orthologous groups of one pathway present.

- UbiA, 4-hydroxybenzoate polyprenyltransferase (COG0382; EC 2.5.1.39): AUMI_RS03555 (WP_096381391.1, 281 aa), AUMI_RS07265 (WP_096382976.1, 293 aa)
  an all-trans-polyprenyl diphosphate + 4-hydroxybenzoate = a 4-hydroxy-3-(all-trans-polyprenyl)benzoate + diphosphate
- UbiH, 2-polyprenyl-6-methoxyphenol hydroxylase (COG0654; EC 1.14.13.240): AUMI_RS04865 (WP_096381951.1, 397 aa)
  a 2-(all-trans-polyprenyl)phenol + NADPH + O2 + H(+) = a 3-(all-trans-polyprenyl)benzene-1,2-diol + NADP(+) + H2O
- AarF, Probable protein kinase of UbiI (COG0661): AUMI_RS07455 (WP_096383549.1, 564 aa)
Not found in this genome: UbiC (COG3161), UbiD (COG0043), UbiX (COG0163), UbiG (COG2227), COQ7 (COG2941), COQ4 (COG5031)

Pathway or system: Ubiquinone biosynthesis.
